Organism: Pseudolactococcus insecticola. Proteins placed by automatic annotation (unreviewed entries).

Sub-pathway: GMP from guanine
Step 1 of 1: hypoxanthine phosphoribosyltransferase (EC 2.4.2.8). Genes: hpt (Hs20B_09050, A0A6A0B9L3)
  GMP + diphosphate = guanine + 5-phospho-alpha-D-ribose 1-diphosphate [RHEA:25424]
  IMP + diphosphate = hypoxanthine + 5-phospho-alpha-D-ribose 1-diphosphate [RHEA:17973]

Pathway: GMP biosynthesis via salvage pathway (purine metabolism) in Pseudolactococcus insecticola.
